L-threonine biosynthesis in Spirilliplanes yamanashiensis

Class: Amino-acid biosynthesis. Proteins placed by automatic annotation (unreviewed entries).

Sub-pathway: L-threonine from L-aspartate
Step 1 of 5: aspartate kinase (EC 2.7.2.4). Genes: ask (Sya03_16600, A0A8J4DIL6)
  L-aspartate + ATP = 4-phospho-L-aspartate + ADP [RHEA:23776]
Step 2 of 5: aspartate-semialdehyde dehydrogenase (EC 1.2.1.11). Genes: asd_1 (Sya03_16590, A0A8J4DHP1), asd_2 (Sya03_56060, A0A8J4DMJ1)
  L-aspartate 4-semialdehyde + phosphate + NADP(+) = 4-phospho-L-aspartate + NADPH + H(+) [RHEA:24284]
Step 3 of 5: homoserine dehydrogenase (EC 1.1.1.3). Genes: thrA (Sya03_05840, A0A8J3Y4E1)
  L-homoserine + NAD(+) = L-aspartate 4-semialdehyde + NADH + H(+) [RHEA:15757]
  L-homoserine + NADP(+) = L-aspartate 4-semialdehyde + NADPH + H(+) [RHEA:15761]
Step 4 of 5: homoserine kinase (EC 2.7.1.39). Genes: thrB (Sya03_05920, A0A8J3Y4I5)
  L-homoserine + ATP = O-phospho-L-homoserine + ADP + H(+) [RHEA:13985]
Step 5 of 5: threonine synthase (EC 4.2.3.1). Genes: Sya03_05860 (A0A8J3Y4A8)
  O-phospho-L-homoserine + H2O = L-threonine + phosphate [RHEA:10840]
